Glycine biosynthesis in Leptospira hartskeerlii

Class: Amino-acid biosynthesis. Proteins placed by automatic annotation (unreviewed entries).

Sub-pathway: glycine from L-serine
Step 1 of 1: glycine hydroxymethyltransferase (EC 2.1.2.1). Genes: glyA (CH357_17980, A0A2M9X8J7)
  (6R)-5,10-methylene-5,6,7,8-tetrahydrofolate + glycine + H2O = (6S)-5,6,7,8-tetrahydrofolate + L-serine [RHEA:15481]
